(S)-3-hydroxy-3-methylglutaryl-CoA degradation in Parapusillimonas granuli

Class: Metabolic intermediate metabolism. Proteins placed by automatic annotation (unreviewed entries).

Sub-pathway: acetoacetate from (S)-3-hydroxy-3-methylglutaryl-CoA
Step 1 of 1: hydroxymethylglutaryl-CoA lyase (EC 4.1.3.4). Genes: H0A72_05760 (A0A853G1Z8)
  (3S)-3-hydroxy-3-methylglutaryl-CoA = acetoacetate + acetyl-CoA [RHEA:24404]
